Na+-translocating Fd:NADH oxidoreductase in Desulfurispirillum indicum S5

Genome GCF_000177635.2 (Other_Bacteria); 1 of 6 orthologous groups present.

- RnfB, Na+-translocating ferredoxin:NAD+ oxidoreductase RNF, RnfB subunit (COG2878; EC 7.2.1.2): SELIN_RS03835 (WP_013505382.1, 254 aa)
  2 reduced [2Fe-2S]-[ferredoxin] + Na(+)(in) + NAD(+) + H(+) = 2 oxidized [2Fe-2S]-[ferredoxin] + Na(+)(out) + NADH
Not found in this genome: RnfA (COG4657), RnfC (COG4656), RnfD (COG4658), RnfE (COG4660), RnfG (COG4659)
